L-arabinose degradation via L-ribulose in Glaciihabitans tibetensis

Class: Carbohydrate degradation. Proteins placed by automatic annotation (unreviewed entries).

Sub-pathway: D-xylulose 5-phosphate from L-arabinose (bacterial route)
Step 1 of 3: L-arabinose isomerase (EC 5.3.1.4). Genes: araA (B0I08_109113, A0A2T0V708)
  beta-L-arabinopyranose = L-ribulose [RHEA:14821]
